One subsystem of EMBL GEMs Sphingobacterium psychroaquaticum DSM 22418, a genome-scale metabolic model of Sphingobacterium psychroaquaticum DSM 22418: 3 reactions and 3 genes.
The model file names no subsystems; reactions are grouped by the subsystem or pathway that their identifiers have in BiGG, VMH, KEGG or MetaCyc, so a group may be only a fragment of its pathway.

- Dihydroxyacetone phosphate -> Methylglyoxal + Phosphate in the cytosol. Methylglyoxal synthase (EC 4.2.3.3), encoded by WP_085471831.1 (can also be spontaneous).
- Reduced glutathione + Methylglyoxal -> (R)-S-Lactoylglutathione in the cytosol. Lactoylglutathione lyase (EC 4.4.1.5), encoded by WP_085471999.1.
- H2O + (R)-S-Lactoylglutathione -> Reduced glutathione + H+ + D-Lactate in the cytosol. Hydroxyacylglutathione hydrolase (EC 3.1.2.6), encoded by WP_085473969.1.

Genes: WP_085473969.1, WP_085471999.1, WP_085471831.1

Subsystem: Methylglyoxal Metabolism